Organism: Phyllostachys edulis
Source: MapMan bin assignment (PLAZA 5.0)

Genes assigned to this bin (2):
- PH02Gene29171
- PH02Gene34760

MapMan bin: Cell cycle organisation > organellar DNA replication > DNA gyrase complex > subunit A
Identifier: 13.5.3.1
Parent bin: Cell cycle organisation > organellar DNA replication > DNA gyrase complex
